quercetin sulfate biosynthesis

Organism: Panicum virgatum
Source: SwitchgrassCyc enzyme list, placed on PMN pathways by enzyme name (computationally predicted pathway/genome database)

Identifier: PWY-6199
Synonyms: quercetin sulphate biosynthesis
Pathway class: Flavonol Biosynthesis
Linked pathways: quercetin -> flavonol biosynthesis -> quercetin glycoside biosynthesis (Arabidopsis) -> methylquercetin biosynthesis
Evidence in the reference record: experimental
References: PMID 17095238, 1309801, 1741382, 16666908

Summary (from the reference record of this pathway):
Flavonoids are a class of plant secondary metabolites widely distributed in the plant kingdom. Over 10,000 flavonoids have been described in the literature [PMID 17587669]. They display important functions as attractants for pollinators, protective agents against UV light and various pathogens, antibiotics, and signal molecules involved in symbiosis with Rhizobia. Apart from their biological functions, they are also known for their antioxidant and anticancer and other bioactivities in humans. Flavonoids are usually found as water-soluble glycosides. However, the occurrence of methoxylated, acylated or sulfated derivatives of flavonoids have also been reported in plants. The presence of over 80 different flavonoids sulfates has been reported from various plant species. Enzymatic sulfonation of flavonoids is catalyzed by a family of sulfotransferases (STs) that transfer the sulfonate group of 3'-phosphoadenylyl-sulfate to the hydroxyl group of a flavonoid to produce a sulfate flavonoid ester.

Reactions in order:
1. quercetin + 3'-phosphoadenylyl-sulfate => H+ + adenosine 3',5'-bisphosphate + quercetin 3-sulfate (EC 2.8.2.25; FLAVONOL-3-SULFOTRANSFERASE-RXN)
   enzyme: quercetin 3-sulfotransferase, encoded by Pavir.8KG110803, Pavir.8KG110800, Pavir.8KG110801, Pavir.8KG113000, Pavir.7KG120266, Pavir.4KG208925, Pavir.4KG179499, Pavir.4KG190900, Pavir.6NG310100, Pavir.2KG531400, Pavir.1NG426200, Pavir.5NG116500, Pavir.9KG049471, Pavir.6KG291400, Pavir.9KG279500, Pavir.1KG450610, Pavir.7NG333900, Pavir.5KG764800, Pavir.5KG063548, Pavir.5KG046500, Pavir.8NG203100, Pavir.4NG123400, Pavir.2NG581800, Pavir.4NG112300, Pavir.9NG383700
2. quercetin 3-sulfate + 3'-phosphoadenylyl-sulfate => adenosine 3',5'-bisphosphate + H+ + quercetin-3,3'-bissulfate (EC 2.8.2.26; 2.8.2.26-RXN)
   no enzyme is linked to this step in the database
3. quercetin-3,3'-bissulfate + 3'-phosphoadenylyl-sulfate => adenosine 3',5'-bisphosphate + quercetin 3,3',7-trissulfate (EC 2.8.2.28; 2.8.2.28-RXN)
   no enzyme is linked to this step in the database
4. quercetin 3,3',7-trissulfate + 3'-phosphoadenylyl-sulfate => adenosine 3',5'-bisphosphate + H+ + quercetin 3, 3', 4', 7-tetrasulfate (RXN-10132)
   no enzyme is linked to this step in the database
5. quercetin 3-sulfate + 3'-phosphoadenylyl-sulfate => adenosine 3',5'-bisphosphate + H+ + quercetin-3,4'-bissulfate (EC 2.8.2.27; 2.8.2.27-RXN)
   no enzyme is linked to this step in the database
   follows step 1
6. quercetin-3,4'-bissulfate + 3'-phosphoadenylyl-sulfate => adenosine 3',5'-bisphosphate + quercetin 3, 4', 7-trisulfate (RXN-10130)
   no enzyme is linked to this step in the database
7. quercetin 3, 4', 7-trisulfate + 3'-phosphoadenylyl-sulfate => adenosine 3',5'-bisphosphate + H+ + quercetin 3, 3', 4', 7-tetrasulfate (RXN-10131)
   no enzyme is linked to this step in the database
8. S-adenosyl-L-methionine + quercetin => H+ + isorhamnetin + S-adenosyl-L-homocysteine (EC 2.1.1.42; RXN-8262)
   no enzyme is linked to this step in the database
9. isorhamnetin + 3'-phosphoadenylyl-sulfate => adenosine 3',5'-bisphosphate + H+ + isorhamnetin 3-sulfate (RXN-10138)
   no enzyme is linked to this step in the database
10. isorhamnetin 3-sulfate + 3'-phosphoadenylyl-sulfate => H+ + adenosine 3',5'-bisphosphate + isorhamnetin 3, 4'-bisulfate (RXN-10244)
   no enzyme is linked to this step in the database

Genes (25): Pavir.8KG110803, Pavir.8KG110800, Pavir.8KG110801, Pavir.8KG113000, Pavir.7KG120266, Pavir.4KG208925, Pavir.4KG179499, Pavir.4KG190900, Pavir.6NG310100, Pavir.2KG531400, Pavir.1NG426200, Pavir.5NG116500, Pavir.9KG049471, Pavir.6KG291400, Pavir.9KG279500, Pavir.1KG450610, Pavir.7NG333900, Pavir.5KG764800, Pavir.5KG063548, Pavir.5KG046500, Pavir.8NG203100, Pavir.4NG123400, Pavir.2NG581800, Pavir.4NG112300, Pavir.9NG383700
